Nutrient uptake > nitrogen assimilation > nitrate assimilation > nitrite reductase
Ostreococcus lucimarinus, MapMan bin assignment (Mercator4 X4, Ensembl Plants 39)

Identifier: 25.1.4.2
Parent bin: Nutrient uptake > nitrogen assimilation > nitrate assimilation

Genes assigned to this bin (1):
- OSTLU_50765 (predicted protein)
